# Porphyrin metabolism - Mesorhizobium maamorense
KEGG pathway meor00860
Organism: Mesorhizobium maamorense (Prokaryotes > Bacteria > Alphaproteobacteria > Mesorhizobium)
Derived from the reference map by orthology, which does not show that the pathway is active here.
Only part of this genome's gene assignments is listed here.
Class: Metabolism > Metabolism of cofactors and vitamins

Porphyrins are a group of chemical compounds with the backbone ring structure consisting of four linked pyrrole units. Metal complexes of porphyrins, as well as those of corrinoids with the one-carbon shorter ring structure, play important biological roles. They include iron-containing heme, magnesium-containing chlorophyll, nickel-containing coenzyme F430 and cobalt-containing cobamide (such as vitamin B12 coenzyme) as shown in this map.

## Cobalamin biosynthesis, cobyrinate a,c-diamide => cobalamin (module M00122, partly present)
1. Cob(II)yrinate a,c diamide => Adenosyl cobyrinate a,c diamide. 2 ATP + 2 Cob(II)yrinate a,c diamide + [Reduced NADPH---hemoprotein reductase] <=> 2 Triphosphate + 2 Adenosyl cobyrinate a,c diamide + [Oxidized NADPH---hemoprotein reductase] (R12184, EC 2.5.1.17). Catalysed by cob(I)alamin adenosyltransferase: cobO (ACIU1A_13745).
2. Adenosyl cobyrinate a,c diamide => Adenosyl cobyrinate hexaamide. Reaction R05225.
3. Adenosyl cobyrinate hexaamide => Adenosyl cobinamide. ATP + Adenosyl cobyrinate hexaamide + (R)-1-Aminopropan-2-ol <=> ADP + Orthophosphate + Adenosyl cobinamide (R07302, EC 6.3.1.10). Catalysed by cobalamin biosynthesis protein CobC: cobD (ACIU1A_13735).
4. Adenosyl cobinamide => Adenosyl cobinamide phosphate. Adenosyl cobinamide + ATP <=> Adenosyl cobinamide phosphate + ADP (R05221, EC 2.7.1.156). Catalysed by adenosylcobinamide kinase / adenosylcobinamide-phosphate guanylyltransferase: cobU (ACIU1A_13750). Alternatively: Adenosyl cobinamide + GTP <=> Adenosyl cobinamide phosphate + GDP (R06558, EC 2.7.1.156). Catalysed by adenosylcobinamide kinase / adenosylcobinamide-phosphate guanylyltransferase: cobU.
* Alternative to steps 3-4: Adenosyl cobyrinate hexaamide => Adenosyl cobinamide phosphate. Adenosyl cobyrinate hexaamide + D-1-Aminopropan-2-ol O-phosphate + ATP <=> Adenosyl cobinamide phosphate + ADP + Orthophosphate (R06529, EC 6.3.1.10). Catalysed by cobalamin biosynthesis protein CobC: cobD.
5. Adenosyl cobinamide phosphate => Adenosine-GDP-cobinamide. Adenosyl cobinamide phosphate + GTP <=> Adenosine-GDP-cobinamide + Diphosphate (R05222, EC 2.7.7.62). Catalysed by adenosylcobinamide kinase / adenosylcobinamide-phosphate guanylyltransferase: cobU.
6. New starting compound: Dimethylbenzimidazole => N1-(5-Phospho-alpha-D-ribosyl)-5,6-dimethylbenzimidazole. Reaction R04148.
7. N1-(5-Phospho-alpha-D-ribosyl)-5,6-dimethylbenzimidazole => alpha-Ribazole. Reaction R04594.
8. Adenosine-GDP-cobinamide + alpha-Ribazole => Cobamide coenzyme. Cobamide coenzyme + GMP <=> Adenosine-GDP-cobinamide + alpha-Ribazole (R05223, EC 2.7.8.26). Catalysed by adenosylcobinamide-GDP ribazoletransferase: cobS (ACIU1A_13990).

## Heme biosynthesis, plants and bacteria, glutamate => heme (module M00121, partly present)
1. L-Glutamate => L-Glutamyl-tRNA(Glu). tRNA(Glu) + L-Glutamate + ATP <=> L-Glutamyl-tRNA(Glu) + Diphosphate + AMP (R05578, EC 6.1.1.17). Catalysed by glutamyl-tRNA synthetase: gltX (ACIU1A_11405), gltX (ACIU1A_12120).
2. L-Glutamyl-tRNA(Glu) => (S)-4-Amino-5-oxopentanoate. Reaction R04109.
3. (S)-4-Amino-5-oxopentanoate => 5-Aminolevulinate. Reaction R02272.
4. 5-Aminolevulinate => Porphobilinogen. 2 5-Aminolevulinate <=> Porphobilinogen + 2 H2O (R00036, EC 4.2.1.24). Catalysed by porphobilinogen synthase: hemB (ACIU1A_08615).
5. Porphobilinogen => Hydroxymethylbilane. 4 Porphobilinogen + H2O <=> Hydroxymethylbilane + 4 Ammonia (R00084, EC 2.5.1.61). Catalysed by hydroxymethylbilane synthase: hemC (ACIU1A_26895).
6. Hydroxymethylbilane => Uroporphyrinogen III. Reaction R03165.
7. Uroporphyrinogen III => Coproporphyrinogen III. Uroporphyrinogen III <=> Coproporphyrinogen III + 4 CO2 (R03197, EC 4.1.1.37). Catalysed by uroporphyrinogen decarboxylase: hemE (ACIU1A_27920).
8. Coproporphyrinogen III => Protoporphyrinogen IX. Coproporphyrinogen III + Oxygen <=> Protoporphyrinogen IX + 2 CO2 + 2 H2O (R03220, EC 1.3.3.3). Catalysed by coproporphyrinogen III oxidase: hemF (ACIU1A_21535).
9. Protoporphyrinogen IX => Protoporphyrin. Reaction R03222 or R09489 or R12605.
10. Protoporphyrin => Heme. Reaction R00310.

## Siroheme biosynthesis, glutamyl-tRNA => siroheme (module M00846, partly present)
1. L-Glutamyl-tRNA(Glu) => (S)-4-Amino-5-oxopentanoate. Reaction R04109.
2. (S)-4-Amino-5-oxopentanoate => 5-Aminolevulinate. Reaction R02272.
3. 5-Aminolevulinate => Porphobilinogen. Reaction R00036 (hemB), as in step 4 of module M00121.
4. Porphobilinogen => Hydroxymethylbilane. Reaction R00084 (hemC), as in step 5 of module M00121.
5. Hydroxymethylbilane => Uroporphyrinogen III. Reaction R03165.
6. Uroporphyrinogen III => Precorrin 2. 2 S-Adenosyl-L-methionine + Uroporphyrinogen III <=> 2 S-Adenosyl-L-homocysteine + Precorrin 2 (R03194, EC 2.1.1.107). Catalysed by uroporphyrin-III C-methyltransferase / precorrin-2 dehydrogenase / sirohydrochlorin ferrochelatase: cysG (ACIU1A_23580); uroporphyrin-III C-methyltransferase: cobA (ACIU1A_13980).
7. Precorrin 2 => Sirohydrochlorin. Precorrin 2 + NAD+ <=> Sirohydrochlorin + NADH + H+ (R03947, EC 1.3.1.76). Catalysed by uroporphyrin-III C-methyltransferase / precorrin-2 dehydrogenase / sirohydrochlorin ferrochelatase: cysG.
8. Sirohydrochlorin => Siroheme. Siroheme + 2 H+ <=> Fe2+ + Sirohydrochlorin (R02864, EC 4.99.1.4). Catalysed by uroporphyrin-III C-methyltransferase / precorrin-2 dehydrogenase / sirohydrochlorin ferrochelatase: cysG.

## Further reactions
* Cobalt-precorrin 4 => Cobalt-precorrin 5A. Cobalt-precorrin 4 + S-Adenosyl-L-methionine <=> Cobalt-precorrin 5A + S-Adenosyl-L-homocysteine (R05810, EC 2.1.1.271). Catalysed by precorrin-4/cobalt-precorrin-4 C11-methyltransferase: cobM (ACIU1A_13975).
* Cobalt-dihydro-precorrin 6 => Cobalt-precorrin 7. Cobalt-dihydro-precorrin 6 + S-Adenosyl-L-methionine <=> Cobalt-precorrin 7 + S-Adenosyl-L-homocysteine + CO2 (R07774, EC 2.1.1.196). Catalysed by precorrin-6B C5,15-methyltransferase / cobalt-precorrin-6B C5,C15-methyltransferase: cbiE (ACIU1A_13965).
* Cobalt-precorrin 7 => Cobalt-precorrin 8. Cobalt-precorrin 7 + S-Adenosyl-L-methionine <=> Cobalt-precorrin 8 + S-Adenosyl-L-homocysteine (R07775, EC 2.1.1.289). Catalysed by precorrin-6B C5,15-methyltransferase / cobalt-precorrin-6B C5,C15-methyltransferase: cbiE.
* Cobalt-precorrin 8 <=> Cobyrinate (R05814, EC 5.4.99.60). Catalysed by precorrin-8X/cobalt-precorrin-8 methylmutase: ACIU1A_13945.
* Precorrin 4 => Precorrin 5. S-Adenosyl-L-methionine + Precorrin 4 <=> S-Adenosyl-L-homocysteine + Precorrin 5 (R05181, EC 2.1.1.133). Catalysed by precorrin-4/cobalt-precorrin-4 C11-methyltransferase: cobM.
* Precorrin 5 => Precorrin 6X. Precorrin 6X + Acetate + S-Adenosyl-L-homocysteine <=> Precorrin 5 + S-Adenosyl-L-methionine + H2O (R05219, EC 2.1.1.152). Catalysed by precorrin-6A synthase: cobF (ACIU1A_14245).
* Precorrin 6Y => Precorrin 8X. 2 S-Adenosyl-L-methionine + Precorrin 6Y <=> 2 S-Adenosyl-L-homocysteine + Precorrin 8X + CO2 (R05149, EC 2.1.1.132). Catalysed by precorrin-6B C5,15-methyltransferase / cobalt-precorrin-6B C5,C15-methyltransferase: cbiE.
* Precorrin 8X <=> Hydrogenobyrinate (R05177, EC 5.4.99.61). Catalysed by precorrin-8X/cobalt-precorrin-8 methylmutase: ACIU1A_13945.
* Hydrogenobyrinate a,c diamide => Cob(II)yrinate a,c diamide. Hydrogenobyrinate a,c diamide + Cobalt ion + ATP + H2O <=> Cob(II)yrinate a,c diamide + Orthophosphate + ADP + H+ (R05227, EC 6.6.1.2). Catalysed by cobaltochelatase CobT: cobT (ACIU1A_24665).
* Glycine => 5-Aminolevulinate. Succinyl-CoA + Glycine <=> 5-Aminolevulinate + CoA + CO2 (R00830, EC 2.3.1.37). Catalysed by 5-aminolevulinate synthase: hemA (ACIU1A_32310).
* Cob(I)yrinate a,c diamide => Adenosyl cobyrinate a,c diamide. Cob(I)yrinate a,c diamide + ATP <=> Adenosyl cobyrinate a,c diamide + Triphosphate (R05220, EC 2.5.1.17). Catalysed by cob(I)alamin adenosyltransferase: cobO.
* Uroporphyrinogen I => Coproporphyrinogen I. Uroporphyrinogen I <=> Coproporphyrinogen I + 4 CO2 (R04972, EC 4.1.1.37). Catalysed by uroporphyrinogen decarboxylase: hemE.
* Fe2+ => Fe3+. Oxygen + 4 Fe2+ + 4 H+ <=> 4 Fe3+ + 2 H2O (R00078, EC 1.16.3.1). Catalysed by bacterioferritin: bfr (ACIU1A_31550).
* Cob(I)alamin => Cobamide coenzyme. ATP + Cob(I)alamin <=> Triphosphate + Cobamide coenzyme (R01492, EC 2.5.1.17). Catalysed by cob(I)alamin adenosyltransferase: cobO.
* Cobinamide => Adenosyl cobinamide. ATP + Cobinamide <=> Triphosphate + Adenosyl cobinamide (R07268, EC 2.5.1.17). Catalysed by cob(I)alamin adenosyltransferase: cobO.
